Galactose metabolism in Desulfurobacterium indicum

Class: Carbohydrate metabolism. Proteins placed by automatic annotation (unreviewed entries).

Member: UDP-glucose 4-epimerase (EC 5.1.3.2). Genes: BLW93_03775 (A0A1R1MLX7)
  UDP-alpha-D-glucose = UDP-alpha-D-galactose [RHEA:22168]
